Organism: Cajanus Cajan
Source: PigeonpeaCyc enzyme list, placed on PMN pathways by enzyme name (computationally predicted pathway/genome database)

Reaction steps:
1. acetyl-CoA + L-glutamate => N-acetyl-L-glutamate + coenzyme A + H+ (EC 2.3.1.1)
   enzyme: N-acetylglutamate synthase, encoded by CAJAN_47958.1, CAJAN_24460.1, CAJAN_06591.1, CAJAN_28843.1
2. N-acetyl-L-glutamate + ATP => N-acetylglutamyl-phosphate + ADP (EC 2.7.2.8)
   enzyme: acetylglutamate kinase, encoded by CAJAN_03387.1
   follows step 5
3. H+ + N-acetylglutamyl-phosphate + NADPH => N-acetyl-L-glutamate 5-semialdehyde + NADP+ + phosphate (EC 1.2.1.38)
   enzyme: N-acetylglutamylphosphate reductase, encoded by CAJAN_11584.1
4. L-glutamate + N-acetyl-L-glutamate 5-semialdehyde <=> N-acetyl-L-ornithine + 2-oxoglutarate (EC 2.6.1.11)
   enzyme: N-acetylornithine aminotransferase, encoded by CAJAN_36978.1
5. L-glutamate + N-acetyl-L-ornithine => N-acetyl-L-glutamate + L-ornithine (EC 2.3.1.35)
   enzyme: acetylornithine acetyltransferase, encoded by CAJAN_06591.1
6. 2 ATP + L-glutamine + hydrogen carbonate + H2O => L-glutamate + carbamoyl phosphate + 2 ADP + phosphate + 2 H+ (EC 6.3.5.5)
   enzyme: carbamoyl phosphate synthetase, encoded by CAJAN_08346.1, CAJAN_13621.1
7. L-ornithine + carbamoyl phosphate <=> H+ + L-citrulline + phosphate (EC 2.1.3.3)
   enzyme: ornithine carbamoyltransferase, encoded by CAJAN_18661.1
   follows step 5
8. L-aspartate + L-citrulline + ATP => H+ + L-arginino-succinate + diphosphate + AMP (EC 6.3.4.5)
   enzyme: argininosuccinate synthase, encoded by CAJAN_11203.1
9. L-arginino-succinate => L-arginine + fumarate (EC 4.3.2.1)
   enzyme: argininosuccinate lyase, encoded by CAJAN_09017.1

Genes (12): CAJAN_47958.1, CAJAN_24460.1, CAJAN_06591.1, CAJAN_28843.1, CAJAN_03387.1, CAJAN_11584.1, CAJAN_36978.1, CAJAN_08346.1, CAJAN_13621.1, CAJAN_18661.1, CAJAN_11203.1, CAJAN_09017.1

Pathway name: L-arginine biosynthesis II (acetyl cycle)

Identifier: ARGSYNBSUB-PWY
Pathway class: L-arginine Biosynthesis
Linked pathways: L-glutamate -> L-glutamate Biosynthesis
Evidence in the reference record: computational

Summary (from the reference record of this pathway):
In bacteria, fungi and plants, arginine is synthesized from ornithine. Ornithine can be formed either from the liner pathway (arginine biosynthesis I (via L-ornithine)), or from the cyclic pathway (depicted here). In the linear pathway, acetylornithine deacetylase (NAOD) is required for releasing ornithine from acetylornithine. NAOD activity has not been reported in plants. In the cyclic pathway, acetylornithine:N-acetylglutamate actyltransferase is required for releasing ornithine from acetylornithine. Arabidopsis homologs have been identified for catalyzing each of the steps in arginine biosynthesis. Yet, none has been demonstrated with enzyme activity experimentally.
